One subsystem of EMBL GEMs Neisseria zoodegmatis DSM 21643, a genome-scale metabolic model of Neisseria zoodegmatis DSM 21643: 29 reactions and 26 genes.
The model file names no subsystems; reactions are grouped by the subsystem or pathway that their identifiers have in BiGG, VMH, KEGG or MetaCyc, so a group may be only a fragment of its pathway.

1. Murein D,D-endopeptidase (murein5px4p) (periplasm)
   H2O + Two disacharide linked murein units, pentapeptide crosslinked tetrapeptide (A2pm->D-ala) (middle of chain) => Two linked disacharide pentapeptide and tetrapeptide murein units (uncrosslinked, middle of chain)  (periplasm)
   Genes: WP_085364399.1

2. Murein D,D-endopeptidase (murein4px4px4p) (periplasm)
   H2O + Three disacharide linked murein units (tetrapeptide crosslinked tetrapeptide (A2pm->D-ala) & tetrapeptide corsslinked tetrapeptide (A2pm->D-ala)) (middle of chain) => Three disacharide linked murein units (tetrapeptide crosslinked tetrapeptide (A2pm->D-ala), one uncrosslinked tetrapaptide) (middle of chain)  (periplasm)
   Genes: WP_085364399.1

3. Murein lytic transglycosylase (murein4px4p4p) (periplasm)
   Three disacharide linked murein units (tetrapeptide crosslinked tetrapeptide (A2pm->D-ala), one uncrosslinked tetrapaptide) (middle of chain) => N-Acetyl-D-glucosamine(anhydrous)N-Acetylmuramyl-tetrapeptide + Two disacharide linked murein units, tetrapeptide corsslinked tetrapeptide (A2pm->D-ala) (middle of chain)  (periplasm)
   Genes: WP_085362523.1 or WP_085362658.1 or WP_085363051.1 or WP_085363750.1 or WP_085363846.1 or WP_085364508.1

4. N-Acetyl-D-glucosamine(anhydrous)N-Acetylmuramyl-tetrapeptide amidase (periplasm)
   N-Acetyl-D-glucosamine(anhydrous)N-Acetylmuramyl-tetrapeptide + H2O => L-alanine-D-glutamate-meso-2,6-diaminoheptanedioate-D-alanine + N-Acetyl-D-glucosamine(anhydrous)N-Acetylmuramic acid  (periplasm)
   Genes: WP_085362611.1 or WP_085363152.1

5. Tetrapeptide (LalaDgluMdapDala) transport via ABC system (periplasm)
   ATP [cytosol] + H2O [cytosol] + L-alanine-D-glutamate-meso-2,6-diaminoheptanedioate-D-alanine [periplasm] => L-alanine-D-glutamate-meso-2,6-diaminoheptanedioate-D-alanine [cytosol] + ADP [cytosol] + H+ [cytosol] + Phosphate [cytosol]
   Genes: WP_004283974.1 and WP_004286177.1 and WP_085363964.1 and WP_085363965.1 and WP_085363966.1

6. Tetrapeptide L,D-carboxypeptidase
   L-alanine-D-glutamate-meso-2,6-diaminoheptanedioate-D-alanine + H2O => L-alanine-D-glutamate-meso-2,6-diaminoheptanedioate + D-Alanine  (cytosol)
   Genes: WP_085363737.1

7. UDP-N-acetylmuramate:L-alanyl-gamma-D-glutamyl-meso-diaminopimelate ligase
   L-alanine-D-glutamate-meso-2,6-diaminoheptanedioate + ATP + UDP-N-acetylmuramate => ADP + H+ + Phosphate + UDP-N-acetylmuramoyl-L-alanyl-D-gamma-glutamyl-meso-2,6-diaminopimelate  (cytosol)
   Genes: WP_085362870.1

8. UDP-N-acetylmuramate:L-alanyl-gamma-D-glutamyl-meso-diaminopimelate-D-alanine ligase
   L-alanine-D-glutamate-meso-2,6-diaminoheptanedioate-D-alanine + ATP + UDP-N-acetylmuramate => ADP + H+ + Phosphate + UDP-N-acetylmuramoyl-L-alanyl-D-gamma-glutamyl-meso-2,6-diaminopimelate-D-alanine  (cytosol)
   Genes: WP_085362870.1

9. UDP-N-acetylmuramoyl-L-alanyl-D-gamma-glutamyl-meso-2,6-diaminopimelate-D-alanine L,D-carboxypeptidase
   H2O + UDP-N-acetylmuramoyl-L-alanyl-D-gamma-glutamyl-meso-2,6-diaminopimelate-D-alanine => D-Alanine + UDP-N-acetylmuramoyl-L-alanyl-D-gamma-glutamyl-meso-2,6-diaminopimelate  (cytosol)
   Genes: WP_085363737.1

10. GlcNAc-anhMurNAc transport in via proton symport (periplasm)
   N-Acetyl-D-glucosamine(anhydrous)N-Acetylmuramic acid [periplasm] + H+ [periplasm] => N-Acetyl-D-glucosamine(anhydrous)N-Acetylmuramic acid [cytosol] + H+ [cytosol]
   Genes: WP_085363380.1

11. N-Acetyl-D-glucosamine(anhydrous)N-Acetylmuramyl beta -1,4-N-acetylglucosaminidase
   N-Acetyl-D-glucosamine(anhydrous)N-Acetylmuramic acid + H2O => N-Acetyl-D-glucosamine + 1,6-anhydrous-N-Acetylmuramate  (cytosol)
   Genes: WP_085363620.1

12. N-acetylglucosamine kinase, EC 2.7.1.59
   N-Acetyl-D-glucosamine + ATP => N-Acetyl-D-glucosamine 6-phosphate + ADP + H+  (cytosol)

13. 1,6-anhydrous-N-Acetylmuramate kinase
   1,6-anhydrous-N-Acetylmuramate + ATP + H2O => N-acetylmuramate 6-phosphate + ADP + H+  (cytosol)
   Genes: WP_085362717.1

14. GlcNAc-anhMurNAc tetrapeptide transport in via proton symport (periplasm)
   N-Acetyl-D-glucosamine(anhydrous)N-Acetylmuramyl-tetrapeptide [periplasm] + H+ [periplasm] => N-Acetyl-D-glucosamine(anhydrous)N-Acetylmuramyl-tetrapeptide [cytosol] + H+ [cytosol]
   Genes: WP_085363380.1

15. N-Acetyl-D-glucosamine(anhydrous)N-Acetylmuramyl-tetrapeptide amidase
   N-Acetyl-D-glucosamine(anhydrous)N-Acetylmuramyl-tetrapeptide + H2O => L-alanine-D-glutamate-meso-2,6-diaminoheptanedioate-D-alanine + N-Acetyl-D-glucosamine(anhydrous)N-Acetylmuramic acid  (cytosol)
   Genes: WP_085362611.1 or WP_085363107.1

16. N-Acetyl-D-glucosamine(anhydrous)N-Acetylmuramyl-tetrapeptide L,D-carboxypeptidase
   N-Acetyl-D-glucosamine(anhydrous)N-Acetylmuramyl-tetrapeptide + H2O => D-Alanine + N-Acetyl-D-glucosamine(anhydrous)N-Acetylmuramyl-tripeptide  (cytosol)
   Genes: WP_085363737.1

17. N-Acetyl-D-glucosamine(anhydrous)N-Acetylmuramyl-tripeptide amidase
   N-Acetyl-D-glucosamine(anhydrous)N-Acetylmuramyl-tripeptide + H2O => L-alanine-D-glutamate-meso-2,6-diaminoheptanedioate + N-Acetyl-D-glucosamine(anhydrous)N-Acetylmuramic acid  (cytosol)
   Genes: WP_085362611.1 or WP_085363107.1

18. N-Acetyl-D-glucosamine(anhydrous)N-Acetylmuramyl-tripeptide beta -1,4-N-acetylglucosaminidase
   N-Acetyl-D-glucosamine(anhydrous)N-Acetylmuramyl-tripeptide + H2O => N-Acetyl-D-glucosamine + 1,6-anhydrous-N-Acetylmuramyl-tripeptide  (cytosol)
   Genes: WP_085363620.1

19. Anhydrous-N-Acetylmuramyl-tripeptide amidase
   1,6-anhydrous-N-Acetylmuramyl-tripeptide + H2O => L-alanine-D-glutamate-meso-2,6-diaminoheptanedioate + 1,6-anhydrous-N-Acetylmuramate  (cytosol)
   Genes: WP_085362611.1 or WP_085363107.1

20. N-Acetyl-D-glucosamine(anhydrous)N-Acetylmuramyl-tetrapeptide beta -1,4-N-acetylglucosaminidase
   N-Acetyl-D-glucosamine(anhydrous)N-Acetylmuramyl-tetrapeptide + H2O => N-Acetyl-D-glucosamine + 1,6-anhydrous-N-Acetylmuramyl-tetrapeptide  (cytosol)
   Genes: WP_085363620.1

21. Anhydrous-N-Acetylmuramyl-tetrapeptide amidase
   1,6-anhydrous-N-Acetylmuramyl-tetrapeptide + H2O => L-alanine-D-glutamate-meso-2,6-diaminoheptanedioate-D-alanine + 1,6-anhydrous-N-Acetylmuramate  (cytosol)
   Genes: WP_085362611.1 or WP_085363107.1

22. Anhydrous-N-Acetylmuramyl-tetrapeptide L,D-carboxypeptidase
   1,6-anhydrous-N-Acetylmuramyl-tetrapeptide + H2O => D-Alanine + 1,6-anhydrous-N-Acetylmuramyl-tripeptide  (cytosol)
   Genes: WP_085363737.1

23. Murein D,D-endopeptidase (murein4px4p) (periplasm)
   H2O + Two disacharide linked murein units, tetrapeptide corsslinked tetrapeptide (A2pm->D-ala) (middle of chain) => Two linked disacharide tetrapeptide murein units (uncrosslinked, middle of chain)  (periplasm)
   Genes: WP_085364399.1

24. Murein lytic transglycosylase (murein4p4p) (periplasm)
   Two linked disacharide tetrapeptide murein units (uncrosslinked, middle of chain) => 2 N-Acetyl-D-glucosamine(anhydrous)N-Acetylmuramyl-tetrapeptide  (periplasm)
   Genes: WP_085362523.1 or WP_085362658.1 or WP_085363051.1 or WP_085363750.1 or WP_085363846.1 or WP_085364508.1

25. Murein L,D-endopeptidase (murein5px3p) (periplasm)
   H2O + Two disacharide linked murein units, pentapeptide corsslinked tripeptide (A2pm->A2pm) (middle of chain) => Two linked disacharide pentapeptide and tripeptide murein units (uncrosslinked, middle of chain)  (periplasm)
   Genes: WP_085363476.1 or WP_085363477.1 or WP_085363571.1 or WP_085363922.1 or WP_085364181.1 or WP_085364463.1

26. Murein lytic transglycosylase (murein4p3p) (periplasm)
   Two linked disacharide tetrapeptide and tripeptide murein units (uncrosslinked, middle of chain) => N-Acetyl-D-glucosamine(anhydrous)N-Acetylmuramyl-tripeptide + N-Acetyl-D-glucosamine(anhydrous)N-Acetylmuramyl-tetrapeptide  (periplasm)
   Genes: WP_085362523.1 or WP_085362658.1 or WP_085363051.1 or WP_085363750.1 or WP_085363846.1 or WP_085364508.1

27. N-Acetyl-D-glucosamine(anhydrous)N-Acetylmuramyl-tripeptide amidase (periplasm)
   N-Acetyl-D-glucosamine(anhydrous)N-Acetylmuramyl-tripeptide + H2O => L-alanine-D-glutamate-meso-2,6-diaminoheptanedioate + N-Acetyl-D-glucosamine(anhydrous)N-Acetylmuramic acid  (periplasm)
   Genes: WP_085362611.1 or WP_085363152.1

28. GlcNAc-anhMurNAc tripeptide transport in via proton symport (periplasm)
   N-Acetyl-D-glucosamine(anhydrous)N-Acetylmuramyl-tripeptide [periplasm] + H+ [periplasm] => N-Acetyl-D-glucosamine(anhydrous)N-Acetylmuramyl-tripeptide [cytosol] + H+ [cytosol]
   Genes: WP_085363380.1

29. Murein lytic transglycosylase (murein3p3p) (periplasm)
   Two linked disacharide tripeptide murein units (uncrosslinked, middle of chain) => 2 N-Acetyl-D-glucosamine(anhydrous)N-Acetylmuramyl-tripeptide  (periplasm)
   Genes: WP_085362523.1 or WP_085362658.1 or WP_085363051.1 or WP_085363750.1 or WP_085363846.1 or WP_085364508.1

Genes: WP_085363737.1, WP_004283974.1, WP_004286177.1, WP_085363964.1, WP_085363965.1, WP_085363966.1, WP_085362611.1, WP_085363107.1, WP_085363152.1, WP_085363620.1, WP_085363380.1, WP_085362717.1, WP_085364399.1, WP_085363476.1, WP_085363477.1, WP_085363571.1, WP_085363922.1, WP_085364181.1, WP_085364463.1, WP_085362523.1, WP_085362658.1, WP_085363051.1, WP_085363750.1, WP_085363846.1, WP_085364508.1, WP_085362870.1

Subsystem: Murein Recycling